# Xylene degradation - Polaromonas naphthalenivorans
KEGG pathway pna00622
Organism: Polaromonas naphthalenivorans (Prokaryotes > Bacteria > Betaproteobacteria > Polaromonas)
Genes are placed on KEGG's reference pathway by orthology. The organism may not use every step.
Class: Metabolism > Xenobiotics biodegradation and metabolism

Benzoate degradation, benzoate => catechol / methylbenzoate => methylcatechol (module M00551, complete in this genome)
1) Benzoate => (1R,6S)-1,6-Dihydroxycyclohexa-2,4-diene-1-carboxylate. Benzoate + NADH + H+ + Oxygen <=> (1R,6S)-1,6-Dihydroxycyclohexa-2,4-diene-1-carboxylate + NAD+ (R05621, EC 1.14.12.10). Catalysed by benzoate/toluate 1,2-dioxygenase subunit alpha: Pnap_2112; benzoate/toluate 1,2-dioxygenase subunit beta: Pnap_2111; benzoate/toluate 1,2-dioxygenase reductase component: Pnap_2110.
2) (1R,6S)-1,6-Dihydroxycyclohexa-2,4-diene-1-carboxylate => Catechol. (1R,6S)-1,6-Dihydroxycyclohexa-2,4-diene-1-carboxylate + NAD+ <=> Catechol + NADH + CO2 + H+ (R00813, EC 1.3.1.25). Catalysed by dihydroxycyclohexadiene carboxylate dehydrogenase: Pnap_2109.
3) New starting compound: Toluate => cis-1,2-Dihydroxy-4-methylcyclohexa-3,5-diene-1-carboxylate. Toluate + Oxygen + NADH + H+ <=> cis-1,2-Dihydroxy-4-methylcyclohexa-3,5-diene-1-carboxylate + NAD+ (R05290, EC 1.14.12.-). Catalysed by benzoate/toluate 1,2-dioxygenase subunit alpha: Pnap_2112; benzoate/toluate 1,2-dioxygenase subunit beta: Pnap_2111; benzoate/toluate 1,2-dioxygenase reductase component: Pnap_2110.
4) cis-1,2-Dihydroxy-4-methylcyclohexa-3,5-diene-1-carboxylate => 4-Methylcatechol. cis-1,2-Dihydroxy-4-methylcyclohexa-3,5-diene-1-carboxylate + NAD+ <=> 4-Methylcatechol + CO2 + NADH + H+ (R05292, EC 1.3.1.67). Catalysed by dihydroxycyclohexadiene carboxylate dehydrogenase: Pnap_2109.
5) New starting compound: o-Toluate => 1,2-Dihydroxy-6-methylcyclohexa-3,5-dienecarboxylate. o-Toluate + Oxygen + NADH + H+ <=> 1,2-Dihydroxy-6-methylcyclohexa-3,5-dienecarboxylate + NAD+ (R05428, EC 1.14.12.-). Catalysed by benzoate/toluate 1,2-dioxygenase subunit alpha: Pnap_2112; benzoate/toluate 1,2-dioxygenase subunit beta: Pnap_2111; benzoate/toluate 1,2-dioxygenase reductase component: Pnap_2110.
6) 1,2-Dihydroxy-6-methylcyclohexa-3,5-dienecarboxylate => 2,3-Dihydroxytoluene. 1,2-Dihydroxy-6-methylcyclohexa-3,5-dienecarboxylate + NAD+ <=> 2,3-Dihydroxytoluene + NADH + CO2 + H+ (R05314, EC 1.3.1.68). Catalysed by dihydroxycyclohexadiene carboxylate dehydrogenase: Pnap_2109.
7) New starting compound: m-Methylbenzoate => 1,6-Dihydroxy-5-methylcyclohexa-2,4-dienecarboxylate. m-Methylbenzoate + NADH + Oxygen + H+ <=> 1,6-Dihydroxy-5-methylcyclohexa-2,4-dienecarboxylate + NAD+ (R05665, EC 1.14.12.-). Catalysed by benzoate/toluate 1,2-dioxygenase subunit alpha: Pnap_2112; benzoate/toluate 1,2-dioxygenase subunit beta: Pnap_2111; benzoate/toluate 1,2-dioxygenase reductase component: Pnap_2110.
8) 1,6-Dihydroxy-5-methylcyclohexa-2,4-dienecarboxylate => 2,3-Dihydroxytoluene. 1,6-Dihydroxy-5-methylcyclohexa-2,4-dienecarboxylate + NAD+ <=> 2,3-Dihydroxytoluene + CO2 + NADH + H+ (R05309, EC 1.3.1.-). Catalysed by dihydroxycyclohexadiene carboxylate dehydrogenase: Pnap_2109.

Further reactions
- p-Tolualdehyde => Toluate. p-Tolualdehyde + NADP+ + H2O <=> Toluate + NADPH + H+ (R05289, EC 1.2.1.28). Catalysed by benzaldehyde dehydrogenase (NAD): Pnap_0610, Pnap_1022, Pnap_3835.
- 2-Methylbenzaldehyde => o-Toluate. 2-Methylbenzaldehyde + NADP+ + H2O <=> o-Toluate + NADPH + H+ (R05663, EC 1.2.1.28). Catalysed by benzaldehyde dehydrogenase (NAD): Pnap_0610, Pnap_1022, Pnap_3835.
- 3-Methylbenzaldehyde => m-Methylbenzoate. 3-Methylbenzaldehyde + NADP+ + H2O <=> m-Methylbenzoate + NADPH + H+ (R05664, EC 1.2.1.28). Catalysed by benzaldehyde dehydrogenase (NAD): Pnap_0610, Pnap_1022, Pnap_3835.
- 2-Hydroxy-2,4-pentadienoate => 4-Hydroxy-2-oxopentanoate. 2-Hydroxy-2,4-pentadienoate + H2O <=> 4-Hydroxy-2-oxopentanoate (R02601, EC 4.2.1.80). Catalysed by 2-oxopent-4-enoate/cis-2-oxohex-4-enoate hydratase: Pnap_4144.
- 4-Hydroxy-2-oxopentanoate => Pyruvate + Acetaldehyde. Acetaldehyde + Pyruvate <=> 4-Hydroxy-2-oxopentanoate (R00750, EC 4.1.3.39). Catalysed by 4-hydroxy-2-oxovalerate/4-hydroxy-2-oxohexanoate aldolase: Pnap_4142.
- Acetaldehyde <=> Acetyl-CoA. Acetaldehyde + CoA + NAD+ <=> Acetyl-CoA + NADH + H+ (R00228, EC 1.2.1.10). Catalysed by acetaldehyde/propanal dehydrogenase: Pnap_4143.
- 2-Hydroxy-5-methyl-cis,cis-muconate <=> 2-Oxo-5-methyl-cis-muconate (R05389, EC 5.3.2.6). Catalysed by 4-oxalocrotonate tautomerase: Pnap_3733.
- 2-Hydroxy-cis-hex-2,4-dienoate => 4-Hydroxy-2-oxohexanoic acid. 2-Hydroxy-cis-hex-2,4-dienoate + H2O <=> 4-Hydroxy-2-oxohexanoic acid (R05864, EC 4.2.1.132). Catalysed by 2-oxopent-4-enoate/cis-2-oxohex-4-enoate hydratase: Pnap_4144.
- 4-Hydroxy-2-oxohexanoic acid => Pyruvate + Propanal. Propanal + Pyruvate <=> 4-Hydroxy-2-oxohexanoic acid (R05298, EC 4.1.3.43). Catalysed by 4-hydroxy-2-oxovalerate/4-hydroxy-2-oxohexanoate aldolase: Pnap_4142.
- Propanal <=> Propanoyl-CoA. Propanal + NAD+ + CoA <=> Propanoyl-CoA + NADH + H+ (R09097, EC 1.2.1.87). Catalysed by acetaldehyde/propanal dehydrogenase: Pnap_4143.
- Toluate => cis-1,2-Dihydroxy-4-methylcyclohexa-3,5-diene-1-carboxylate. Toluate + Oxygen + NADPH + H+ <=> cis-1,2-Dihydroxy-4-methylcyclohexa-3,5-diene-1-carboxylate + NADP+ (R05291, EC 1.14.12.-). Catalysed by benzoate/toluate 1,2-dioxygenase subunit alpha: Pnap_2112; benzoate/toluate 1,2-dioxygenase subunit beta: Pnap_2111; benzoate/toluate 1,2-dioxygenase reductase component: Pnap_2110.
- cis-1,2-Dihydroxy-4-methylcyclohexa-3,5-diene-1-carboxylate => 4-Methylcatechol. cis-1,2-Dihydroxy-4-methylcyclohexa-3,5-diene-1-carboxylate + NADP+ <=> 4-Methylcatechol + CO2 + NADPH + H+ (R05293, EC 1.3.1.67). Catalysed by dihydroxycyclohexadiene carboxylate dehydrogenase: Pnap_2109.

Modules complete in this genome
- Benzoate degradation, benzoate => catechol / methylbenzoate => methylcatechol (M00551)
